Organism: Rattus norvegicus (translated from human by orthology)

Regulation collected from pathway and interaction resources:
Phosphorylation at Ser250 by Cdk1 [SIGNOR; PMID 19737929]
Phosphorylation at Thr608 by Cdk2 [SIGNOR; PMID 15024056]; Cdk4 [SIGNOR; PMID 22094256]; Cdk1 [SIGNOR; PMID 19737929]
Phosphorylation at Asp617 by Cdk4 [SIGNOR; PMID 22094256]
Phosphorylation at Thr624 by Cdk4 [SIGNOR; PMID 22094256]
Phosphorylation at Ser726 by Plk1 [SIGNOR; PMID 19737929]
Phosphorylation at Ser735 by Plk1 [SIGNOR; PMID 19737929]

Target: Foxm1
Identifier: P97691
Protein name: Forkhead box protein M1